AMP biosynthesis via salvage pathway in Cairina moschata

Class: Purine metabolism. Proteins placed by automatic annotation (unreviewed entries).

Sub-pathway: AMP from adenine
Step 1 of 1: adenine phosphoribosyltransferase (EC 2.4.2.7). Genes: ENSCMMG00000010874.1 (A0A8C3CCV9)
  AMP + diphosphate = 5-phospho-alpha-D-ribose 1-diphosphate + adenine [RHEA:16609]

Sub-pathway: AMP from adenosine
Step 1 of 1: adenosine kinase (EC 2.7.1.20). Genes: ENSCMMG00000000999.1 (A0A8C3B6U5)
  adenosine + ATP = AMP + ADP + H(+) [RHEA:20824]
